# Citrate cycle (TCA cycle) - Methylobacter sp. S3L5C
KEGG pathway mesl00020
Organism: Methylobacter sp. S3L5C (Prokaryotes > Bacteria > other Gammaproteobacteria > Methylobacter)
The steps and any description are KEGG's general ones. This genome's genes are matched to them by orthology.
Class: Metabolism > Carbohydrate metabolism

## Citrate cycle (TCA cycle, Krebs cycle) (module M00009, complete in this genome)
Step 1: Acetyl-CoA + Oxaloacetate <=> Citrate. Citrate + CoA <=> Acetyl-CoA + H2O + Oxaloacetate (R00351, EC 2.3.3.1). Catalysed by citrate synthase: KKZ03_19520, gltA (KKZ03_10985).
Step 2: Citrate <=> Isocitrate. Citrate <=> cis-Aconitate + H2O (R01325, EC 4.2.1.3). Catalysed by aconitate hydratase 2 / 2-methylisocitrate dehydratase: acnB (KKZ03_17915). Then: Isocitrate <=> cis-Aconitate + H2O (R01900, EC 4.2.1.3). Catalysed by aconitate hydratase 2 / 2-methylisocitrate dehydratase: acnB. Alternatively: Citrate <=> Isocitrate (R01324, EC 4.2.1.3). Catalysed by aconitate hydratase 2 / 2-methylisocitrate dehydratase: acnB.
Step 3: Isocitrate <=> 2-Oxoglutarate. Isocitrate + NAD+ <=> 2-Oxoglutarate + CO2 + NADH + H+ (R00709, EC 1.1.1.41). Catalysed by isocitrate dehydrogenase (NAD+): KKZ03_10310.
Step 4: 2-Oxoglutarate + Enzyme N6-(lipoyl)lysine => [Dihydrolipoyllysine-residue succinyltransferase] S-succinyldihydrolipoyllysine. 2-Oxoglutarate + Thiamin diphosphate <=> 3-Carboxy-1-hydroxypropyl-ThPP + CO2 (R00621, EC 1.2.4.2). Catalysed by 2-oxoglutarate dehydrogenase E1 component: KKZ03_14805. Then: 3-Carboxy-1-hydroxypropyl-ThPP + Enzyme N6-(lipoyl)lysine <=> [Dihydrolipoyllysine-residue succinyltransferase] S-succinyldihydrolipoyllysine + Thiamin diphosphate (R03316, EC 1.2.4.2). Catalysed by 2-oxoglutarate dehydrogenase E1 component: KKZ03_14805. Alternatively: 2-Oxoglutarate + Enzyme N6-(lipoyl)lysine <=> [Dihydrolipoyllysine-residue succinyltransferase] S-succinyldihydrolipoyllysine + CO2 (R01700, EC 1.2.4.2). Catalysed by 2-oxoglutarate dehydrogenase E1 component: KKZ03_14805.
Step 5: [Dihydrolipoyllysine-residue succinyltransferase] S-succinyldihydrolipoyllysine <=> Succinyl-CoA + Enzyme N6-(dihydrolipoyl)lysine. Succinyl-CoA + Enzyme N6-(dihydrolipoyl)lysine <=> CoA + [Dihydrolipoyllysine-residue succinyltransferase] S-succinyldihydrolipoyllysine (R02570, EC 2.3.1.61). Catalysed by 2-oxoglutarate dehydrogenase E2 component (dihydrolipoamide succinyltransferase): odhB (KKZ03_14810).
Step 6: Enzyme N6-(dihydrolipoyl)lysine <=> Enzyme N6-(lipoyl)lysine. Enzyme N6-(dihydrolipoyl)lysine + NAD+ <=> Enzyme N6-(lipoyl)lysine + NADH + H+ (R07618, EC 1.8.1.4). Catalysed by dihydrolipoyl dehydrogenase: lpdA (KKZ03_02760), lpdA (KKZ03_14555), lpdA (KKZ03_14815).
Step 7: Succinyl-CoA <=> Succinate. ATP + Succinate + CoA <=> ADP + Orthophosphate + Succinyl-CoA (R00405, EC 6.2.1.5). Catalysed by succinyl-CoA synthetase alpha subunit: sucD (KKZ03_04125); succinyl-CoA synthetase beta subunit: sucC (KKZ03_04120).
Step 8: Succinate <=> Fumarate. Quinone + Succinate <=> Hydroquinone + Fumarate (R02164, EC 1.3.5.1). Catalysed by succinate dehydrogenase flavoprotein subunit: KKZ03_14490; succinate dehydrogenase iron-sulfur subunit: KKZ03_14495; succinate dehydrogenase cytochrome b subunit: sdhC (KKZ03_14480); succinate dehydrogenase membrane anchor subunit: sdhD (KKZ03_14485).
Step 9: Fumarate <=> (S)-Malate. (S)-Malate <=> Fumarate + H2O (R01082, EC 4.2.1.2). Catalysed by fumarate hydratase, class I: KKZ03_09335.
Step 10: (S)-Malate <=> Oxaloacetate. (S)-Malate + NAD+ <=> Oxaloacetate + NADH + H+ (R00342, EC 1.1.1.37). Catalysed by malate dehydrogenase: KKZ03_00275.

## Pyruvate oxidation, pyruvate => acetyl-CoA (module M00307, complete in this genome)
Step 1: Pyruvate + Thiamin diphosphate => 2-(alpha-Hydroxyethyl)thiamine diphosphate. Pyruvate + Thiamin diphosphate <=> 2-(alpha-Hydroxyethyl)thiamine diphosphate + CO2 (R00014, EC 1.2.4.1). Catalysed by pyruvate dehydrogenase E1 component: aceE (KKZ03_02750).
Step 2: 2-(alpha-Hydroxyethyl)thiamine diphosphate + Enzyme N6-(lipoyl)lysine <=> [Dihydrolipoyllysine-residue acetyltransferase] S-acetyldihydrolipoyllysine + Thiamin diphosphate (R03270, EC 1.2.4.1). Catalysed by pyruvate dehydrogenase E1 component: aceE.
Step 3: [Dihydrolipoyllysine-residue acetyltransferase] S-acetyldihydrolipoyllysine <=> Acetyl-CoA + Enzyme N6-(dihydrolipoyl)lysine. Acetyl-CoA + Enzyme N6-(dihydrolipoyl)lysine <=> CoA + [Dihydrolipoyllysine-residue acetyltransferase] S-acetyldihydrolipoyllysine (R02569, EC 2.3.1.12). Catalysed by pyruvate dehydrogenase E2 component (dihydrolipoyllysine-residue acetyltransferase): KKZ03_02755.
* Alternative to steps 1-3: Pyruvate => Acetyl-CoA. Pyruvate + CoA + NAD+ <=> Acetyl-CoA + CO2 + NADH + H+ (R00209, EC 1.2.1.104). Catalysed by pyruvate dehydrogenase E1 component: aceE; dihydrolipoyl dehydrogenase: lpdA; pyruvate dehydrogenase E2 component (dihydrolipoyllysine-residue acetyltransferase): KKZ03_02755. Alternatively: 2 Reduced ferredoxin + Acetyl-CoA + CO2 + 2 H+ <=> 2 Oxidized ferredoxin + Pyruvate + CoA (R01196, EC 1.2.7.1). Catalysed by pyruvate-ferredoxin/flavodoxin oxidoreductase: nifJ (KKZ03_21290). Alternatively: Pyruvate + CoA + Oxidized flavodoxin <=> Acetyl-CoA + CO2 + Reduced flavodoxin (R10866, EC 1.2.8.1). Catalysed by pyruvate-ferredoxin/flavodoxin oxidoreductase: nifJ.
Step 4: Enzyme N6-(dihydrolipoyl)lysine <=> Enzyme N6-(lipoyl)lysine. Reaction R07618 (lpdA), as in step 6 of module M00009.

## Modules complete in this genome
* Citrate cycle, first carbon oxidation, oxaloacetate => 2-oxoglutarate (M00010)
* Citrate cycle, second carbon oxidation, 2-oxoglutarate => oxaloacetate (M00011)
* Citrate cycle (TCA cycle, Krebs cycle) (M00009)
* Pyruvate oxidation, pyruvate => acetyl-CoA (M00307)
